MapMan bin: Photosynthesis > photophosphorylation > photosystem II > repair and reassembly cycle > photoprotective factor (MPH1)
Species: Chenopodium quinoa
Database: MapMan bin assignment (MapMan store resource 546)
Identifier: 1.1.1.4.5
Parent bin: Photosynthesis > photophosphorylation > photosystem II > repair and reassembly cycle

Genes assigned to this bin (3):
- aur62031722-ra
- aur62001069-ra
- aur62032609-ra
